Organism: Lotus japonicus
Source: MapMan bin assignment (PLAZA 5.0)

Sensing and signalling (13):
Lj2g0017681, Lj6g0014120, Lj1g0014205, Lj3g0005794, Lj4g0007150, Lj1g0011912, Lj2g0005195, Lj3g0020867, Lj2g0020477, Lj2g0016250, Lj1g0014366, Lj5g0001935, Lj1g0019406

Crosslink (DPC) repair (4):
Lj6g0002743, Lj1g0012123, Lj3g0006153, Lj6g0015704

Repair polymerase activities (8):
Lj1g0003104, Lj1g0007638, Lj3g0016125, Lj3g0018815, Lj1g0022555, Lj2g0017178, Lj1g0026508, Lj4g0010619

Homologous recombination repair (28):
Lj1g0010012, Lj1g0013257, Lj1g0020487, Lj1g0025246, Lj2g0015801, Lj3g0002990, Lj3g0012395, Lj3g0013327, Lj3g0013433, Lj3g0013945, Lj3g0014826, Lj3g0014839, Lj3g0015043, Lj3g0015731, Lj3g0017842, Lj3g0020737, Lj3g0026269, Lj4g0012557, Lj4g0026804, Lj4g0027541, Lj5g0002450, Lj6g0002207, Lj6g0005100, Lj6g0008952, Lj6g0012785,
Lj6g0020599, Lj6g0021423, LjContig00141g0007295

Nonhomologous end-joining (NHEJ) repair (7):
Lj3g0013484, Lj3g0013381, Lj1g0010629, Lj5g0017333, Lj5g0023092, Lj6g0004756, Lj6g0000072

Base excision repair (14):
Lj4g0015609, Lj1g0028043, Lj5g0026634, Lj3g0017360, Lj5g0001875, Lj1g0016880, Lj3g0009399, Lj3g0017139, Lj3g0009561, Lj3g0010801, Lj3g0025418, Lj1g0024485, Lj5g0010383, Lj3g0003829

Nucleotide excision repair (28):
Lj1g0000744, Lj1g0004073, Lj1g0019005, Lj1g0021555, Lj1g0025688, Lj1g0026753, Lj2g0006728, Lj2g0011355, Lj2g0012258, Lj2g0012346, Lj2g0017040, Lj2g0021203, Lj3g0026478, Lj4g0007995, Lj4g0015025, Lj4g0015667, Lj4g0017402, Lj4g0021147, Lj5g0001468, Lj5g0018596, Lj5g0018758, Lj5g0019569, Lj5g0026498, Lj6g0004316, Lj6g0025210,
LjContig00141g0022245, LjContig00155g0013001, LjContig00564g0009059

Mismatch repair (6):
Lj2g0015753 Lj3g0002821 Lj5g0016766 Lj1g0020273 Lj4g0007114 Lj5g0020775

Interstrand crosslink (ICL) repair (1):
Lj5g0001846

Photoreactivation (2):
Lj2g0010887, Lj3g0019131

MapMan bin: DNA damage response
Identifier: 14
Child terms with annotated genes: DNA damage response > DNA damage sensing and signalling (13); DNA damage response > DNA-protein crosslink (DPC) repair (4); DNA damage response > DNA repair polymerase activities (8); DNA damage response > homologous recombination repair (HR) (28); DNA damage response > nonhomologous end-joining (NHEJ) repair (7); DNA damage response > base excision repair (BER) (14); DNA damage response > nucleotide excision repair (NER) (28); DNA damage response > mismatch repair (MMR) (6); DNA damage response > interstrand crosslink (ICL) repair (1); DNA damage response > photoreactivation (2)
